Organism: Maylandia zebra. Proteins placed by automatic annotation (unreviewed entries).

Sub-pathway: AMP from IMP
Step 1 of 2: adenylosuccinate synthase (EC 6.3.4.4). Genes: ENSMZEG00005013180.1 (A0A3P9C5G4), ADSSL1 (A0A3P9DPK6), ENSMZEG00005027395.1 (A0A3P9DR74)
  IMP + L-aspartate + GTP = N(6)-(1,2-dicarboxyethyl)-AMP + GDP + phosphate + 2 H(+) [RHEA:15753]
Step 2 of 2: adenylosuccinate lyase (EC 4.3.2.2). Genes: ENSMZEG00005006493.1 (A0A3P9BF76), ENSMZEG00005006556.1 (A0A3P9BFG3)
  (2S)-2-[5-amino-1-(5-phospho-beta-D-ribosyl)imidazole-4-carboxamido]succinate = 5-amino-1-(5-phospho-beta-D-ribosyl)imidazole-4-carboxamide + fumarate [RHEA:23920]
  N(6)-(1,2-dicarboxyethyl)-AMP = fumarate + AMP [RHEA:16853]

Pathway: AMP biosynthesis via de novo pathway (purine metabolism) in Maylandia zebra.
